Pathway: Ribosome biogenesis in eukaryotes - Ignatzschineria larvae
KEGG pathway ilv03008
Organism: Ignatzschineria larvae (Prokaryotes > Bacteria > other Gammaproteobacteria > Ignatzschineria)
The steps and any description are KEGG's general ones. This genome's genes are matched to them by orthology.
Only part of this genome's gene assignments is listed here.
Class: Genetic Information Processing > Translation

Genes
  rnc (WMO13_01560): ribonuclease III [K03685; EC 3.1.26.3]
  orn (WMO13_01255): oligoribonuclease [K13288; EC 3.1.-.-]
